A KEGG organism pathway
Organism: Clostridium tyrobutyricum (Prokaryotes > Bacteria > Clostridia > Clostridium)
Derived from the reference map by orthology, which does not show that the pathway is active here.

## Reaction sequence 1
1. 5-(2-Hydroxyethyl)-4-methylthiazole => 4-Methyl-5-(2-phosphooxyethyl)thiazole. ATP + 5-(2-Hydroxyethyl)-4-methylthiazole <=> ADP + 4-Methyl-5-(2-phosphooxyethyl)thiazole (R04448, EC 2.7.1.50). Catalysed by hydroxyethylthiazole kinase: thiM (CTK_C08370).
2. New starting compound: 4-Amino-5-hydroxymethyl-2-methylpyrimidine => 4-Amino-2-methyl-5-(phosphooxymethyl)pyrimidine. ATP + 4-Amino-5-hydroxymethyl-2-methylpyrimidine <=> ADP + 4-Amino-2-methyl-5-(phosphooxymethyl)pyrimidine (R03471, EC 2.7.1.49). Catalysed by hydroxymethylpyrimidine/phosphomethylpyrimidine kinase: thiD (CTK_C08380).
3. 4-Amino-2-methyl-5-(phosphooxymethyl)pyrimidine => 4-Amino-5-hydroxymethyl-2-methylpyrimidine diphosphate. ATP + 4-Amino-2-methyl-5-(phosphooxymethyl)pyrimidine <=> ADP + 4-Amino-5-hydroxymethyl-2-methylpyrimidine diphosphate (R04509, EC 2.7.4.7). Catalysed by hydroxymethylpyrimidine/phosphomethylpyrimidine kinase: thiD.
4. 4-Amino-5-hydroxymethyl-2-methylpyrimidine diphosphate + 4-Methyl-5-(2-phosphooxyethyl)thiazole => Thiamin monophosphate. 4-Amino-5-hydroxymethyl-2-methylpyrimidine diphosphate + 4-Methyl-5-(2-phosphooxyethyl)thiazole <=> Diphosphate + Thiamin monophosphate (R03223, EC 2.5.1.3). Catalysed by thiamine-phosphate pyrophosphorylase: thiE (CTK_C12390), thiE (CTK_C08360).

## Reaction sequence 2 (genes listed for only part of it)
1. Sulfur-carrier protein => Adenylyl-[sulfur-carrier protein]. Reaction R07459. No gene is listed for this step.
2. Adenylyl-[sulfur-carrier protein] => Thiocarboxy-[sulfur-carrier protein]. [Enzyme]-S-sulfanylcysteine + Adenylyl-[sulfur-carrier protein] + Reduced acceptor <=> AMP + Thiocarboxy-[sulfur-carrier protein] + [Enzyme]-cysteine + Acceptor (R07461, EC 2.8.1.4). Catalysed by tRNA uracil 4-sulfurtransferase: thiI (CTK_C12010).
3. New starting compound: L-Tyrosine => Iminoglycine. L-Tyrosine + S-Adenosyl-L-methionine + Reduced acceptor <=> Iminoglycine + 4-Cresol + 5'-Deoxyadenosine + L-Methionine + Acceptor (R10246, EC 4.1.99.19). Catalysed by 2-iminoacetate synthase: thiH (CTK_C12380), CTK_C21780.
4. 1-Deoxy-D-xylulose 5-phosphate + Iminoglycine + Thiocarboxy-[sulfur-carrier protein] => 2-[(2R,5Z)-2-Carboxy-4-methylthiazol-5(2H)-ylidene]ethyl phosphate. 1-Deoxy-D-xylulose 5-phosphate + Iminoglycine + Thiocarboxy-[sulfur-carrier protein] <=> 2-[(2R,5Z)-2-Carboxy-4-methylthiazol-5(2H)-ylidene]ethyl phosphate + Sulfur-carrier protein + 2 H2O (R10247, EC 2.8.1.10). Catalysed by thiazole synthase: thiG (CTK_C12370).
5. 2-[(2R,5Z)-2-Carboxy-4-methylthiazol-5(2H)-ylidene]ethyl phosphate => 2-(2-Carboxy-4-methylthiazol-5-yl)ethyl phosphate. Reaction R09977. No gene is listed for this step.
6. New starting compound: Aminoimidazole ribotide => 4-Amino-2-methyl-5-(phosphooxymethyl)pyrimidine. Aminoimidazole ribotide + S-Adenosyl-L-methionine <=> 4-Amino-2-methyl-5-(phosphooxymethyl)pyrimidine + 5'-Deoxyadenosine + L-Methionine + Formate + CO (R03472, EC 4.1.99.17). Catalysed by phosphomethylpyrimidine synthase: thiC (CTK_C20390).
7. 4-Amino-2-methyl-5-(phosphooxymethyl)pyrimidine => 4-Amino-5-hydroxymethyl-2-methylpyrimidine diphosphate. Reaction R04509 (thiD), as in step 3 of reaction sequence 1.
8. 4-Amino-5-hydroxymethyl-2-methylpyrimidine diphosphate + 2-(2-Carboxy-4-methylthiazol-5-yl)ethyl phosphate => Thiamin monophosphate. 4-Amino-5-hydroxymethyl-2-methylpyrimidine diphosphate + 2-(2-Carboxy-4-methylthiazol-5-yl)ethyl phosphate <=> Thiamin monophosphate + Diphosphate + CO2 (R10712, EC 2.5.1.3). Catalysed by thiamine-phosphate pyrophosphorylase: thiE.
9. Thiamin monophosphate => Thiamin diphosphate. Reaction R00617. No gene is listed for this step.

## Further reactions
Thiamin monophosphate => Thiamine. Thiamin monophosphate + H2O <=> Thiamine + Orthophosphate (R02135, EC 3.1.3.100). Catalysed by ribosome biogenesis GTPase / thiamine phosphate phosphatase: rsgA (CTK_C18360).
Thiamine => Thiamin diphosphate. ATP + Thiamine <=> AMP + Thiamin diphosphate (R00619, EC 2.7.6.2). Catalysed by thiamine pyrophosphokinase: CTK_C18340.
Thiamin diphosphate => Thiamin monophosphate. Thiamin diphosphate + H2O <=> Thiamin monophosphate + Orthophosphate (R00615, EC 3.6.1.-). Catalysed by ribosome biogenesis GTPase / thiamine phosphate phosphatase: rsgA.
Thiamin diphosphate => Thiamin triphosphate. Thiamin diphosphate + ADP <=> Thiamin triphosphate + AMP (R11319, EC 2.7.4.3). Catalysed by adenylate kinase: CTK_C23050, adk (CTK_C28670).
D-Glyceraldehyde 3-phosphate + Pyruvate => 1-Deoxy-D-xylulose 5-phosphate. Pyruvate + D-Glyceraldehyde 3-phosphate <=> 1-Deoxy-D-xylulose 5-phosphate + CO2 (R05636, EC 2.2.1.7). Catalysed by 1-deoxy-D-xylulose-5-phosphate synthase: dxs (CTK_C19490).
[Enzyme]-cysteine + L-Cysteine => [Enzyme]-S-sulfanylcysteine. [Enzyme]-cysteine + L-Cysteine <=> [Enzyme]-S-sulfanylcysteine + L-Alanine (R07460, EC 2.8.1.7). Catalysed by cysteine desulfurase: iscS (CTK_C12000), nifS (CTK_C16400).

Name of this pathway: Thiamine metabolism - Clostridium tyrobutyricum
KEGG pathway ctyk00730
Class: Metabolism > Metabolism of cofactors and vitamins

## Modules complete in this genome
Thiamine salvage pathway, HMP/HET => TMP (M00899)
